Siroheme biosynthesis in Eremomyces bilateralis CBS 781.70

Class: Porphyrin-containing compound metabolism. Proteins placed by automatic annotation (unreviewed entries).

Sub-pathway: sirohydrochlorin from precorrin-2
Step 1 of 1: precorrin-2 dehydrogenase (EC 1.3.1.76). Genes: P152DRAFT_391042 (A0A6G1GBA8)
  precorrin-2 + NAD(+) = sirohydrochlorin + NADH + 2 H(+) [RHEA:15613]
